Methylamine degradation in Nocardioides currus

Class: One-carbon metabolism. Proteins placed by automatic annotation (unreviewed entries).

Other members. Genes: C7S10_11335 (A0A2R7YX68), C7S10_05535 (A0A2R7YYW2)
